Organism: Flavisolibacter tropicus. Proteins placed by automatic annotation (unreviewed entries).

Sub-pathway: pyridoxine 5'-phosphate from D-erythrose 4-phosphate
Step 3 of 5: phosphoserine transaminase (EC 2.6.1.52). Genes: serC (SY85_18455, A0A172U2I2)
  O-phospho-L-serine + 2-oxoglutarate = 3-phosphooxypyruvate + L-glutamate [RHEA:14329]
  4-(phosphooxy)-L-threonine + 2-oxoglutarate = (R)-3-hydroxy-2-oxo-4-phosphooxybutanoate + L-glutamate [RHEA:16573]
Step 5 of 5: pyridoxine 5'-phosphate synthase (EC 2.6.99.2). Genes: pdxJ (SY85_24120, A0A172U1N5)
  3-amino-2-oxopropyl phosphate + 1-deoxy-D-xylulose 5-phosphate = pyridoxine 5'-phosphate + phosphate + 2 H2O + H(+) [RHEA:15265]

Pathway: pyridoxine 5'-phosphate biosynthesis (cofactor biosynthesis) in Flavisolibacter tropicus.
